beta-Alanine metabolism - Frigoriglobus tundricola
KEGG pathway ftj00410
Organism: Frigoriglobus tundricola (Prokaryotes > Bacteria > Planctomycetota > Frigoriglobus)
The steps and any description are KEGG's general ones. This genome's genes are matched to them by orthology.
Class: Metabolism > Metabolism of other amino acids

Reactions:
* beta-Alanine <=> 3-Oxopropanoate. beta-Alanine + 2-Oxoglutarate <=> 3-Oxopropanoate + L-Glutamate (R00908, EC 2.6.1.19). Catalysed by 4-aminobutyrate aminotransferase: FTUN_5686; 4-aminobutyrate aminotransferase / (S)-3-amino-2-methylpropionate transaminase / 5-aminovalerate transaminase: FTUN_8027.
* beta-Alanine => Pantothenate. ATP + (R)-Pantoate + beta-Alanine <=> AMP + Diphosphate + Pantothenate (R02473, EC 6.3.2.1). Catalysed by pantoate--beta-alanine ligase: FTUN_8090.
* L-Aspartate => beta-Alanine. L-Aspartate <=> beta-Alanine + CO2 (R00489, EC 4.1.1.11). Catalysed by aspartate 1-decarboxylase: FTUN_4330.
* 3-Aminopropanal => beta-Alanine. 3-Aminopropanal + NAD+ + H2O <=> beta-Alanine + NADH + H+ (R00904, EC 1.2.1.3). Catalysed by aldehyde dehydrogenase (NAD+): FTUN_5684, FTUN_2019.
* 4-Aminobutyraldehyde => 4-Aminobutanoate. 4-Aminobutyraldehyde + NAD+ + H2O <=> 4-Aminobutanoate + NADH + H+ (R02549, EC 1.2.1.3). Catalysed by aldehyde dehydrogenase (NAD+): FTUN_5684, FTUN_2019.
* 1,3-Diaminopropane => 3-Aminopropanal. 1,3-Diaminopropane + Oxygen + H2O <=> 3-Aminopropanal + Ammonia + Hydrogen peroxide (R03139, EC 1.4.3.21). Catalysed by primary-amine oxidase: FTUN_1121.
